# Virion - Human immunodeficiency virus - Cricetulus griseus (Chinese hamster)
KEGG pathway cge03260
Organism: Cricetulus griseus (Chinese hamster) (Eukaryotes > Animals > Mammals > Rodents)
Derived from the reference map by orthology, which does not show that the pathway is active here.
Class: Genetic Information Processing > Information processing in viruses

## Genes
- 100762740: C-C chemokine receptor type 5 [K04180]
- Cxcr4 (100767733): C-X-C chemokine receptor type 4 isoform X1 [K04189]
- Cd4 (100766761): T-cell surface glycoprotein CD4 [K06454]
- 100755286: LOW QUALITY PROTEIN: CD209 antigen-like protein 2 [K06563]
- 100755579: LOW QUALITY PROTEIN: CD209 antigen-like protein C isoform X2 [K06563]
- 100756903: CD209 antigen-like protein A isoform X2 [K06563]
- 100770076: CD209 antigen-like protein A [K06563]
- 100772951: CD209 antigen-like protein E [K06563]
- 100773244: CD209 antigen-like protein D [K06563]
- 100773525: CD209 antigen-like protein B isoform X1 [K06563]
- 100773817: CD209 antigen-like protein C [K06563]
